# NAC028 targets

Organism: Arabidopsis thaliana
Source: PlantRegMap
Method: promoter scan with the factor's binding motif, no further support

Genes with the motif in their promoter (586):
ABC4, ABCE3, ABCF2, ABCI9, ACT9, ACYB-2, AGL51, AGL55, AGL56, AGL78, AGL97, AK-HSDH I, ARLA1B, ARPC3, AT1G01453, AT1G02330, AT1G02540, AT1G02550, AT1G03660, AT1G05240, AT1G05270, AT1G05670, AT1G05700, AT1G05925, AT1G05930,
AT1G06640, AT1G07550, AT1G07560, AT1G09310, AT1G09400, AT1G09410, AT1G09820, AT1G11572, AT1G12020, AT1G12850, AT1G12855, AT1G13500, AT1G14315, AT1G14688, AT1G15385, AT1G15680, AT1G17310, AT1G17430, AT1G17510, AT1G17910, AT1G17960, AT1G18060, AT1G18170, AT1G18980, AT1G19040,
AT1G19390, AT1G19410, AT1G20750, AT1G20760, AT1G21528, AT1G21529, AT1G21990, AT1G22290, AT1G23510, AT1G23810, AT1G24220, AT1G24250, AT1G26350, AT1G26410, AT1G27260, AT1G27270, AT1G28610, AT1G28690, AT1G30660, AT1G32030, AT1G32250, AT1G33050, AT1G33290, AT1G33820, AT1G34050,
AT1G34795, AT1G34825, AT1G34830, AT1G34910, AT1G35030, AT1G35040, AT1G35330, AT1G43010, AT1G44130, AT1G44920, AT1G46984, AT1G47680, AT1G47690, AT1G47700, AT1G48700, AT1G48953, AT1G49140, AT1G49150, AT1G49900, AT1G49980, AT1G50100, AT1G50220, AT1G50870, AT1G51120, AT1G51840,
AT1G51900, AT1G52330, AT1G52430, AT1G53110, AT1G55365, AT1G55390, AT1G57565, AT1G57690, AT1G58310, AT1G58643, AT1G58936, AT1G59312, AT1G59950, AT1G60995, AT1G61710, AT1G61880, AT1G62110, AT1G62170, AT1G62310, AT1G62820, AT1G62935, AT1G64010, AT1G64020, AT1G64050, AT1G65000,
AT1G65110, AT1G65120, AT1G65150, AT1G65160, AT1G65170, AT1G66490, AT1G66780, AT1G66930, AT1G67020, AT1G67160, AT1G67170, AT1G67855, AT1G69300, AT1G70960, AT1G72760, AT1G74290, AT1G74300, AT1G74410, AT1G75720, AT1G75870, AT1G76360, AT1G76910, AT1G76994, AT1G77340, AT1G77350,
AT1G77480, AT1G78620, AT1G78750, AT1G80140, AT1G80320, AT1G80470, AT1G80940, AT2G02660, AT2G02890, AT2G03130, AT2G04050, AT2G05330, AT2G07000, AT2G10340, AT2G11620, AT2G14800, AT2G15130, AT2G15300, AT2G15670, AT2G16668, AT2G18190, AT2G18330, AT2G18340, AT2G19890, AT2G20380,
AT2G20760, AT2G22360, AT2G23390, AT2G23830, AT2G24370, AT2G24620, AT2G26450, AT2G26800, AT2G27700, AT2G28970, AT2G29220, AT2G29250, AT2G29360, AT2G29820, AT2G29850, AT2G30550, AT2G30780, AT2G30840, AT2G31018, AT2G31335, AT2G31410, AT2G31460, AT2G32070, AT2G32220, AT2G32600,
AT2G33090, AT2G33200, AT2G33300, AT2G33690, AT2G33796, AT2G34380, AT2G35430, AT2G36540, AT2G38150, AT2G40710, AT2G41473, AT2G41640, AT2G42450, AT2G42670, AT2G43880, AT2G43960, AT2G44175, AT3G02590, AT3G03270, AT3G03510, AT3G04050, AT3G04200, AT3G05327, AT3G05350, AT3G06520,
AT3G06780, AT3G07640, AT3G09020, AT3G09160, AT3G09330, AT3G09340, AT3G09510, AT3G10760, AT3G10986, AT3G11350, AT3G12420, AT3G12850, AT3G13500, AT3G14060, AT3G14520, AT3G14700, AT3G15040, AT3G15420, AT3G15430, AT3G16851, AT3G17626, AT3G18120, AT3G18957, AT3G19508, AT3G20180,
AT3G21130, AT3G21310, AT3G21338, AT3G21570, AT3G21660, AT3G21781, AT3G21790, AT3G22080, AT3G23350, AT3G23680, AT3G24570, AT3G24580, AT3G24780, AT3G24850, AT3G27900, AT3G28190, AT3G28230, AT3G28510, AT3G28610, AT3G29720, AT3G29830, AT3G30840, AT3G43682, AT3G44180, AT3G44620,
AT3G44760, AT3G44780, AT3G46450, AT3G46700, AT3G46901, AT3G47610, AT3G48346, AT3G50290, AT3G50674, AT3G52350, AT3G53040, AT3G53490, AT3G54130, AT3G55190, AT3G57680, AT3G57850, AT3G58020, AT3G58820, AT3G58877, AT3G58910, AT3G58920, AT3G59170, AT3G62850, AT4G00234, AT4G01455,
AT4G02230, AT4G02715, AT4G02870, AT4G02880, AT4G02930, AT4G04690, AT4G05260, AT4G08730, AT4G08740, AT4G09120, AT4G10010, AT4G10420, AT4G10955, AT4G11410, AT4G11580, AT4G11770, AT4G12731, AT4G12735, AT4G13680, AT4G13965, AT4G14276, AT4G14815, AT4G16015, AT4G16050, AT4G17713,
AT4G17780, AT4G17990, AT4G18030, AT4G18080, AT4G19580, AT4G19820, AT4G21630, AT4G22265, AT4G22310, AT4G22320, AT4G23515, AT4G25580, AT4G26170, AT4G26350, AT4G27400, AT4G28160, AT4G28330, AT4G30310, AT4G30872, AT4G35733, AT4G38552, AT4G38560, AT4G38780, AT4G38781, AT4G38790,
AT4G39670, AT4G39952, AT5G01390, AT5G01445, AT5G03620, AT5G03810, AT5G04267, AT5G05480, AT5G06930, AT5G06970, AT5G07310, AT5G09770, AT5G10190, AT5G10340, AT5G11370, AT5G12070, AT5G12280, AT5G13210, AT5G14495, AT5G14710, AT5G16330, AT5G16430, AT5G17970, AT5G18090, AT5G18220,
AT5G18490, AT5G19880, AT5G21080, AT5G22820, AT5G24040, AT5G24050, AT5G24100, AT5G25430, AT5G26300, AT5G27247, AT5G27310, AT5G28010, AT5G32597, AT5G33399, AT5G35631, AT5G35640, AT5G35760, AT5G37140, AT5G37160, AT5G37200, AT5G37420, AT5G38240, AT5G38500, AT5G38570, AT5G38940,
AT5G38960, AT5G40140, AT5G41740, AT5G41780, AT5G42053, AT5G42150, AT5G42290, AT5G42410, AT5G42490, AT5G43390, AT5G44300, AT5G44390, AT5G46530, AT5G47290, AT5G47300, AT5G48710, AT5G49640, AT5G50510, AT5G50620, AT5G51360, AT5G52490, AT5G52605, AT5G52780, AT5G53451, AT5G53490,
AT5G53592, AT5G53680, AT5G53960, AT5G54450, AT5G56370, AT5G56570, AT5G56690, AT5G57570, AT5G57760, AT5G58210, AT5G59930, AT5G60250, AT5G61050, AT5G62840, AT5G63690, AT5G64230, ATB' BETA, BZIP49, bZIP75, CA2, CCR3, CER1, CHX6A, CLPR1, CPISCA,
CPK18, CPK20, CPT, CSLB01, CYCA3;3, CYP71B9, CYP81D8, CYP86C2, CYP89A3, CYP96A14P, CYSB, DCF, DEG3, DIP2, DRT112, DWF5, EC1.2, EDA12, emb1473, EMB175, emb2004, EMB2785, ENODL7, ERD1, ERO1,
EXPA17, FHY1, FLA2, FLA21, FLA6, FUT10, GAD5, GAE2, GATB, GAUT10, GGPS6, GLP10, GRF8, GSL09, GSO2, GSTF12, GSTU25, GTG1, HA8, HEMA2, HEMA3, HRGP1, HSP17.4, IAA10, IGMT1,
ILL5, iPGAM1, KEU, LUL2, MAP1D, MBF1A, MES15, MGE1, MIR169h, MIR172b, MIR416, MLP43, MNS2, MOB1-like, MOL1, MPK14, MYB119, MYB16, MYB86, NAC017, NAC049, NAC071, NDA1, NDF5, NDP1,
NFU5, NRAMP6, NTRB, NUDT24, OCT5, ORP1A, PAD2, PELPK2, PHB5, PHB7, PLL5, PMH2, PRA1.G1, PREP2, PRXIIF, PUM21, RACK1C_AT, RBL10, RD21A, RHS8, RLP21, RLP36, ROC4, RPN12b, RR20,
RTFL9, SAC52, SCPL43, SCRL1, SEN2, SK10, sks10, SMAP2, smB, SQD1, STP11, SUC9, TAF11b, TAPX, TET13, TIM, TIM17-1, TIM50, TOC159, TOC75-I, TPX2, U1A, U6-29, UBP14, UBQ12,
UGD1, UGE5, UGLYAH, UGT73C6, VAG2, VIP2, XTH18, ZAT7, ZF3, ZIP4, ZR3

Transcription factor gene: AT1G65910
Family: NAC
Product: NAC domain containing protein 28
